Organism: Streptomyces alkaliphilus. Proteins placed by automatic annotation (unreviewed entries).

Member: aconitate hydratase (EC 4.2.1.3). Genes: acnA (FNQ90_02180, A0A7W3T9W1)
  citrate = D-threo-isocitrate [RHEA:10336]
Member: 3-isopropylmalate dehydratase (EC 4.2.1.33). Genes: leuC (FNQ90_06770, A0A7W3TBH2)
  (2R,3S)-3-isopropylmalate = (2S)-2-isopropylmalate [RHEA:32287]

Pathway: propanoate degradation (organic acid metabolism) in Streptomyces alkaliphilus.
